GA12 biosynthesis

Organism: Phyllostachys edulis
Source: MosobambooCyc enzyme list, placed on PMN pathways by enzyme name (computationally predicted pathway/genome database)

Steps:
1. H+ + ent-kaurene + dioxygen + NADPH => H2O + NADP+ + ent-kaurenol (EC 1.14.13.78; 1.14.13.78-RXN)
   enzyme: ent-kaur-16-ene oxidase, encoded by PH02Gene46349
2. ent-kaurenol + NADPH + H+ + dioxygen => ent-kaurenal + NADP+ + 2 H2O (EC 1.14.13.78; RXN-5242)
   enzyme: ent-kaurenol 19-dehydrogenase, encoded by PH02Gene46349
3. ent-kaurenal + NADPH + dioxygen => ent-kaur-16-en-19-oate + NADP+ + H2O (EC 1.14.13.78; RXN-7580)
   enzyme: ent-kaurenal 19-hydroxylase, encoded by PH02Gene46349
4. H+ + ent-kaur-16-en-19-oate + dioxygen + NADPH => ent-7α-hydroxykaur-16-en-19-oate + H2O + NADP+ (EC 1.14.13.79; 1.14.13.79-RXN)
   enzyme: ent-kaurenoate monooxygenase, encoded by PH02Gene31829, PH02Gene31831, PH02Gene31832, PH02Gene46586, PH02Gene17101
5. ent-7α-hydroxykaur-16-en-19-oate + NADPH + H+ + dioxygen => gibberellin A12-aldehyde + NADP+ + 2 H2O (EC 1.14.13.79; RXN1F-160)
   no enzyme is linked to this step in the database
6. gibberellin A12-aldehyde + NADPH + dioxygen => gibberellin A12 + NADP+ + H2O (EC 1.14.13.79; RXN1F-161)
   enzyme: GA12-aldehyde monooxygenase, encoded by PH02Gene31829, PH02Gene31831, PH02Gene31832, PH02Gene46586, PH02Gene17101

Genes (6): PH02Gene46349, PH02Gene31829, PH02Gene31831, PH02Gene31832, PH02Gene46586, PH02Gene17101

Identifier: PWY-5034
Synonyms: gibberellin A12 biosynthesis
Pathway class: Gibberellin and Gibberellin Precursor Biosynthesis
Part of: superpathway of gibberellin GA12 biosynthesis
Linked pathways: gibberellin A12 -> gibberellin biosynthesis I (non C-3, non C-13 hydroxylation) -> gibberellin biosynthesis II (early C-3 hydroxylation) -> gibberellin biosynthesis III (early C-13 hydroxylation); ent-kaurene -> ent-kaurene biosynthesis I
Evidence in the reference record: experimental
References: PMID 12805613

Summary (from the reference record of this pathway):
General information: The conversion of ent-kaurene into GA12 is the second step in the gibberellin biosynthesis pathway. In higher plants, this process occurs in the endoplasmic reticulum. This conversion requires six oxidation steps performed by two multifunctional enzymes: ent-kaurene oxidase, a membrane-associated cytochrome P450 monooxygenase and ent-kaurenoic acid oxidase another P450. The former catalyzes the sequential oxidation of the C-19 methyl group of ent-kaurene via the alcohol and the aldehyde to the carboxylic acid ent-kaurenoic acid; the latter catalyzes the triple oxidation of ent-kaurenoic acid first on C-7, then on C-6 (this step involves the contraction of ring B from six C atoms to five, thereby transforming the ent-kaurane carbon skeleton to the ent-gibberellane structure) and C-7 again to form GA12. GA12 is a branch point gibberellin in higher plants, further undergoing various oxidations and cyclizations to form the whole spectrum of gibberellins.
